A KEGG organism pathway
Organism: Cobetia amphilecti (Prokaryotes > Bacteria > other Gammaproteobacteria > Cobetia)
Genes are placed on KEGG's reference pathway by orthology. The organism may not use every step.

Reactions:
* 3-Hydroxyanthranilate => Cinnavalininate. 2 3-Hydroxyanthranilate + 4 Oxygen <=> Cinnavalininate + 2 Superoxide + 2 Hydrogen peroxide + 2 H+ (R02670, EC 1.11.1.6). Catalysed by catalase: LCW13_10515, katE (LCW13_02765), LCW13_02770.
* Indole-3-acetaldehyde => Indole-3-acetate. Indole-3-acetaldehyde + NAD+ + H2O <=> Indole-3-acetate + NADH + H+ (R02678, EC 1.2.1.3). Catalysed by aldehyde dehydrogenase (NAD+): LCW13_07050, LCW13_10295.
* (Indol-3-yl)acetamide => Indole-3-acetate. (Indol-3-yl)acetamide + H2O <=> Indole-3-acetate + Ammonia (R03096, EC 3.5.1.4). Catalysed by amidase: LCW13_08475.
* 3-Hydroxykynurenamine => 4,8-Dihydroxyquinoline. 3-Hydroxykynurenamine + Oxygen <=> 4,8-Dihydroxyquinoline + Ammonia + Hydrogen peroxide (R04907, EC 1.4.3.4). Catalysed by monoamine oxidase: LCW13_09375.
* 2-Oxoadipate => Glutaryl-CoA. 2-Oxoadipate + CoA + NAD+ <=> Glutaryl-CoA + CO2 + NADH + H+ (R01933, EC 1.2.1.-). Catalysed by dihydrolipoyl dehydrogenase: LCW13_06195, lpdA (LCW13_02660); 2-oxoglutarate dehydrogenase E2 component (dihydrolipoamide succinyltransferase): odhB (LCW13_02655).
* Crotonoyl-CoA => (S)-3-Hydroxybutanoyl-CoA. (S)-3-Hydroxybutanoyl-CoA <=> Crotonoyl-CoA + H2O (R03026, EC 4.2.1.17). Catalysed by 3-hydroxyacyl-CoA dehydrogenase / enoyl-CoA hydratase / 3-hydroxybutyryl-CoA epimerase / enoyl-CoA isomerase: fadB (LCW13_03070).
* (S)-3-Hydroxybutanoyl-CoA => Acetoacetyl-CoA. (S)-3-Hydroxybutanoyl-CoA + NAD+ <=> Acetoacetyl-CoA + NADH + H+ (R01975, EC 1.1.1.35). Catalysed by 3-hydroxyacyl-CoA dehydrogenase / enoyl-CoA hydratase / 3-hydroxybutyryl-CoA epimerase / enoyl-CoA isomerase: fadB.
* Acetoacetyl-CoA => Acetyl-CoA. 2 Acetyl-CoA <=> CoA + Acetoacetyl-CoA (R00238, EC 2.3.1.9). Catalysed by acetyl-CoA C-acetyltransferase: LCW13_02860, LCW13_00880.
* 5-Hydroxykynurenamine => 4,6-Dihydroxyquinoline. 5-Hydroxykynurenamine + H2O + Oxygen <=> 4,6-Dihydroxyquinoline + Ammonia + Hydrogen peroxide + H2O (R04908, EC 1.4.3.4). Catalysed by monoamine oxidase: LCW13_09375.
* Serotonin => 5-Hydroxyindoleacetaldehyde. Serotonin + H2O + Oxygen <=> 5-Hydroxyindoleacetaldehyde + Ammonia + Hydrogen peroxide (R02908, EC 1.4.3.4). Catalysed by monoamine oxidase: LCW13_09375.
* 5-Hydroxyindoleacetaldehyde => 5-Hydroxyindoleacetate. 5-Hydroxyindoleacetaldehyde + NAD+ + H2O <=> 5-Hydroxyindoleacetate + H+ + NADH (R04903, EC 1.2.1.3). Catalysed by aldehyde dehydrogenase (NAD+): LCW13_07050, LCW13_10295.
* Tryptamine => Indole-3-acetaldehyde. Tryptamine + H2O + Oxygen <=> Indole-3-acetaldehyde + Ammonia + Hydrogen peroxide (R02173, EC 1.4.3.4). Catalysed by monoamine oxidase: LCW13_09375.

This pathway is Tryptophan metabolism - Cobetia amphilecti.
KEGG pathway camh00380
Class: Metabolism > Amino acid metabolism
